L-lysine degradation via saccharopine pathway in Henriciella barbarensis

Class: Amino-acid degradation. Proteins placed by automatic annotation (unreviewed entries).

Sub-pathway: glutaryl-CoA from L-lysine
Step 6 of 6: dihydrolipoyllysine-residue succinyltransferase (EC 2.3.1.61). Genes: D1224_07900 (A0A399QZK3)
  N(6)-[(R)-dihydrolipoyl]-L-lysyl-[protein] + succinyl-CoA = N(6)-[(R)-S(8)-succinyldihydrolipoyl]-L-lysyl-[protein] + CoA [RHEA:15213]
